L-methionine biosynthesis via salvage pathway in Caloramator proteoclasticus DSM 10124

Class: Amino-acid biosynthesis. Proteins placed by automatic annotation (unreviewed entries).

Other members. Genes: SAMN02746091_00657 (A0A1M4UGE8)
